MLOC_67834 targets
Hordeum vulgare, PlantRegMap

Method: promoter motif matches that lie in conserved elements or pass the FunTFBS conservation filter

Targets with a functional binding site (FunTFBS) (7):
MLOC_2989, MLOC_53690, MLOC_58973, MLOC_59333, MLOC_61017, MLOC_71410, MLOC_73251

Targets with a motif in a conserved element (49):
MLOC_79001, MLOC_13438, MLOC_12732, MLOC_16429, MLOC_68189, MLOC_66513, MLOC_66853, MLOC_12270, MLOC_68914, MLOC_57683, MLOC_17196, MLOC_11363, MLOC_3613, MLOC_63421, MLOC_51715, MLOC_76929, MLOC_80433, MLOC_10438, MLOC_11446, MLOC_36443, MLOC_24510, MLOC_24846, MLOC_9927, MLOC_20434, MLOC_43681,
MLOC_74933, MLOC_75842, MLOC_12859, MLOC_62788, MLOC_72962, MLOC_69667, MLOC_53519, MLOC_78808, MLOC_12058, MLOC_27046, MLOC_12821, MLOC_56901, MLOC_65033, MLOC_12885, MLOC_20078, MLOC_77984, MLOC_4942, MLOC_63157, MLOC_55848, MLOC_20822, MLOC_30336, MLOC_60380, MLOC_10225, MLOC_59913
